Arginine biosynthesis in Halocella SP3-1

Genome GCF_003953885.1 (Clostridia); 10 of 12 orthologous groups present.

- ArgA, N-acetylglutamate synthase (COG1246; EC 2.3.1.1): D7D81_RS10000 (WP_164522205.1, 157 aa), D7D81_RS10180 (WP_125989684.1, 181 aa), D7D81_RS13465 (WP_125990599.1, 162 aa)
- ArgB, N-acetylglutamate kinase (COG0548; EC 2.7.2.8): D7D81_RS13480 (WP_125990601.1, 288 aa)
- ArgC, N-acetyl-gamma-glutamylphosphate reductase (COG0002; EC 1.2.1.38): D7D81_RS13485 (WP_125992177.1, 346 aa)
- ArgD, Acetylornithine aminotransferase (COG4992; EC 2.6.1.11;EC 2.6.1.17): D7D81_RS04955 (WP_125987861.1, 462 aa), D7D81_RS13475 (WP_125992175.1, 398 aa)
- ArgE, Acetylornithine deacetylase (COG0624; EC 3.5.1.16): D7D81_RS08225 (WP_125989007.1, 395 aa), D7D81_RS09665 (WP_125989517.1, 438 aa), D7D81_RS13410 (WP_125990590.1, 465 aa), D7D81_RS15845 (WP_125991011.1, 387 aa), D7D81_RS18025 (WP_286169914.1, 402 aa)
- CarA, Carbamoylphosphate synthase small subunit (COG0505; EC 6.3.5.5): D7D81_RS10415 (WP_205739178.1, 356 aa), D7D81_RS14865 (WP_286169770.1, 355 aa)
- CarB, Carbamoylphosphate synthase large subunit (COG0458; EC 6.3.5.5): D7D81_RS05150 (WP_125987931.1, 334 aa), D7D81_RS10420 (WP_125989758.1, 1066 aa), D7D81_RS14870 (WP_125990836.1, 1084 aa)
- ArgF, Ornithine carbamoyltransferase (COG0078; EC 2.1.3.3): D7D81_RS14075 (WP_164522265.1, 331 aa)
- ArgG, Argininosuccinate synthase (COG0137; EC 6.3.4.5): D7D81_RS13470 (WP_125990600.1, 404 aa)
- ArgH, Argininosuccinate lyase (COG0165; EC 4.3.2.1): D7D81_RS13460 (WP_286169717.1, 469 aa)
Not found in this genome: ArgJ (COG1364), ArgD (COG0160)
